# amino acid metabolism > synthesis > glutamate family > arginine

Organism: Eucalyptus grandis
Source: MapMan bin assignment (MapMan 3, Phytozome 201)

Genes assigned to this bin (1):
- n-acetylglutamic acid

Identifier: 13.1.2.3.1004
Parent bin: amino acid metabolism > synthesis > glutamate family > arginine
